Organism: Chenopodium quinoa
Source: MapMan bin assignment (MapMan store resource 546)

Genes assigned to this bin (2):
- aur62025311-ra
- aur62028316-ra

MapMan bin: RNA processing > RNA homeostasis > NGD No-Go Decay > Ribosome-associated Quality Control (RQC) complex > E3 ubiquitin ligase component LTN1
Identifier: 16.4.7.2.1
Parent bin: RNA processing > RNA homeostasis > NGD No-Go Decay > Ribosome-associated Quality Control (RQC) complex
